# Phytohormone action > salicylic acid > biosynthesis

Organism: Solanum lycopersicum
Source: MapMan bin assignment (MapMan store resource 539)

Phytohormone action > salicylic acid > biosynthesis > isochorismate synthase (1):
LOC778225

Identifier: 11.8.1
Parent bin: Phytohormone action > salicylic acid
Child terms with annotated genes: Phytohormone action > salicylic acid > biosynthesis > isochorismate synthase (1)
